# Coenzyme metabolism > FMN/FAD biosynthesis > pyrimidine deaminase (PyrD)

Organism: Physcomitrium patens
Source: MapMan bin assignment (MapMan store resource 542)

Genes assigned to this bin (2):
- pp3c7_11900v3.1
- pp3s30_1010v3.1

Identifier: 7.10.4
Parent bin: Coenzyme metabolism > FMN/FAD biosynthesis
